Cholesterol metabolism - Odocoileus virginianus (white-tailed deer)
KEGG pathway ovr04979
Organism: Odocoileus virginianus (white-tailed deer) (Eukaryotes > Animals > Mammals > Artiodactyla)
Genes are placed on KEGG's reference pathway by orthology. The organism may not use every step.
Class: Organismal Systems > Digestive system

Interactions and regulation (reference wiring, genes placed by orthology)
- APOC2 activates LPL.
- ABCA1 binds APOA1.
- APOA1 activates LCAT.
- APOH activates LPL.
- ANGPTL8 activates ANGPTL3.
- ANGPTL3 inhibits LPL.
- APOA1 binds ABCA1.
- APOB binds LDLR.
- APOE binds LRP1/LRP2.
- LRPAP1 inhibits LRP1/LRP2.
- MYLIP ubiquitinates LDLR.
- VDAC1/VDAC2/VDAC3 binds TSPO/TSPO2.
- TSPO/TSPO2 binds VDAC1/VDAC2/VDAC3.
- VDAC1/VDAC2/VDAC3 binds STAR.

Genes
- CYP27A1 (110144749): cholestanetriol 26-monooxygenase [K00488; EC 1.14.15.15]
- SOAT1 (110121573): sterol O-acyltransferase [K00637; EC 2.3.1.26]
- SOAT2 (110138220): sterol O-acyltransferase [K00637; EC 2.3.1.26]
- LCAT (110131993): lecithin-cholesterol acyltransferase [K00650; EC 2.3.1.43]
- LIPA (110151291): lysosomal acid lipase/cholesteryl ester hydrolase [K01052; EC 3.1.1.13]
- LPL (110136948): lipoprotein lipase [K01059; EC 3.1.1.34]
- APOE (110139998): apolipoprotein E [K04524]
- LRP1 (110127949): (RefSeq) prolow-density lipoprotein receptor-related protein 1 isoform X1 [K04550]
- ABCA1 (110122083): ATP-binding cassette, subfamily A (ABC1), member 1 [K05641]
- ABCB11 (110149899): ATP-binding cassette, subfamily B (MDR/TAP), member 11 [K05664]
- ABCG5 (110127725): ATP-binding cassette, subfamily G (WHITE), member 5 (sterolin 1) [K05683]
- ABCG8 (110127724): ATP-binding cassette, subfamily G (WHITE), member 8 (sterolin 2) [K05684]
- TSPO (110130820): translocator protein [K05770]
- TSPO2 (110146775): translocator protein [K05770]
- VDAC1 (110146935): voltage-dependent anion channel protein 1 [K05862]
- VAPA (110129273): vesicle-associated membrane protein-associated protein A [K06096]
- LRP2 (110129422): low density lipoprotein-related protein 2 [K06233]
- 110128571: platelet glycoprotein 4-like isoform X1 [K06259]
- 110144355: platelet glycoprotein 4-like isoform X1 [K06259]
- 110146700: platelet glycoprotein 4 [K06259]
- APOA1 (110143072): apolipoprotein A-I [K08757]
- APOA2 (110146302): apolipoprotein A-II [K08758]
- APOC3 (110143073): apolipoprotein C-III [K08759]
- APOA4 (110143067): apolipoprotein A-IV [K08760]
- PLTP (110133339): phospholipid transfer protein [K08761]
- MYLIP (110126381): E3 ubiquitin-protein ligase MYLIP [K10637; EC 2.3.2.27]
- VAPB (110145018): vesicle-associated membrane protein-associated protein B [K10707]
- LDLR (110137745): low-density lipoprotein receptor [K12473]
- NPC2 (110146192): Niemann-Pick C2 protein [K13443]
- SCARB1 (110142251): scavenger receptor class B, member 1 [K13885]
- NCEH1 (110128701): neutral cholesterol ester hydrolase 1 [K14349; EC 3.1.1.-]
- APOB (110140025): apolipoprotein B [K14462]
- VDAC2 (110134402): voltage-dependent anion channel protein 2 [K15040]
- VDAC3 (110129775): voltage-dependent anion-selective channel protein 3 isoform X1 [K15041]
- STAR (110126536): steroidogenic acute regulatory protein, mitochondrial [K16931]
- APOH (110126166): beta-2-glycoprotein 1 [K17305]
- OSBPL5 (110130970): oxysterol-binding protein-related protein 5 [K20464]
- LIPC (110130483): hepatic triacylglycerol lipase [K22283; EC 3.1.1.3]
- LIPG (110141048): endothelial lipase [K22284; EC 3.1.1.3]
- APOC2 (110139995): apolipoprotein C-II [K22287]
- ANGPTL3 (110132271): angiopoietin-like 3 [K22288]
- ANGPTL8 (110137741): angiopoietin-like 8 [K22289]
- LRPAP1 (110143690): alpha-2-macroglobulin receptor-associated protein [K22290]
